Nitrogen metabolism - Terrirhizobium terrae
KEGG pathway asit00910
Organism: Terrirhizobium terrae (Prokaryotes > Bacteria > Alphaproteobacteria > Terrirhizobium)
Genes are placed on KEGG's reference pathway by orthology. The organism may not use every step.
Class: Metabolism > Energy metabolism

Reactions
* Ammonia => L-Glutamine. ATP + L-Glutamate + Ammonia <=> ADP + Orthophosphate + L-Glutamine (R00253, EC 6.3.1.2). Catalysed by glutamine synthetase: N7E02_08300, N7E02_19160.
* L-Glutamate <=> Ammonia. L-Glutamate + NADP+ + H2O <=> 2-Oxoglutarate + Ammonia + NADPH + H+ (R00248, EC 1.4.1.13). Catalysed by glutamate synthase (NADPH) small chain: N7E02_09525.
* L-Glutamine => L-Glutamate. 2 L-Glutamate + NADP+ <=> L-Glutamine + 2-Oxoglutarate + NADPH + H+ (R00114, EC 1.4.1.13). Catalysed by glutamate synthase (NADPH) small chain: N7E02_09525.
* CO2 => HCO3-. HCO3- + H+ <=> CO2 + H2O (R10092, EC 4.2.1.1). Catalysed by carbonic anhydrase: N7E02_21180.
